Zpz_sc00232.1.g00450.1.am.mk targets (part 13 of 15)
Zoysia pacifica, PlantRegMap

Genes with the motif in their promoter, continued:
Zpz_sc02612.1.g00050.1.sm.mkhc, Zpz_sc02612.1.g00090.1.am.mk, Zpz_sc02613.1.g00010.1.sm.mk, Zpz_sc02613.1.g00020.1.am.mk, Zpz_sc02613.1.g00050.1.am.mk, Zpz_sc02613.1.g00060.1.sm.mkhc, Zpz_sc02613.1.g00090.1.am.mk, Zpz_sc02614.1.g00030.1.am.mkhc, Zpz_sc02614.1.g00040.1.sm.mk, Zpz_sc02614.1.g00050.1.sm.mkhc, Zpz_sc02615.1.g00020.1.am.mk, Zpz_sc02615.1.g00070.1.sm.mk, Zpz_sc02615.1.g00080.1.am.mk, Zpz_sc02616.1.g00020.1.am.mk, Zpz_sc02617.1.g00030.1.sm.mkhc, Zpz_sc02617.1.g00050.1.sm.mk, Zpz_sc02617.1.g00110.1.sm.mkhc, Zpz_sc02618.1.g00040.1.sm.mkhc, Zpz_sc02618.1.g00060.1.sm.mkhc, Zpz_sc02619.1.g00030.1.sm.mkhc, Zpz_sc02620.1.g00010.1.sm.mk, Zpz_sc02620.1.g00030.1.sm.mkhc, Zpz_sc02620.1.g00090.1.sm.mk, Zpz_sc02621.1.g00050.1.am.mk, Zpz_sc02621.1.g00060.1.am.mk,
Zpz_sc02621.1.g00070.1.am.mk, Zpz_sc02621.1.g00110.1.am.mk, Zpz_sc02623.1.g00030.1.sm.mkhc, Zpz_sc02623.1.g00050.1.sm.mk, Zpz_sc02624.1.g00020.1.sm.mkhc, Zpz_sc02625.1.g00010.1.sm.mkhc, Zpz_sc02625.1.g00050.1.sm.mkhc, Zpz_sc02625.1.g00060.1.am.mk, Zpz_sc02627.1.g00050.1.sm.mk, Zpz_sc02627.1.g00070.1.sm.mkhc, Zpz_sc02627.1.g00110.1.sm.mkhc, Zpz_sc02627.1.g00120.1.am.mkhc, Zpz_sc02627.1.g00130.1.am.mk, Zpz_sc02628.1.g00020.1.sm.mk, Zpz_sc02629.1.g00030.1.sm.mkhc, Zpz_sc02629.1.g00040.1.am.mkhc, Zpz_sc02629.1.g00050.1.sm.mk, Zpz_sc02629.1.g00070.1.sm.mkhc, Zpz_sc02632.1.g00060.1.sm.mkhc, Zpz_sc02632.1.g00070.1.sm.mkhc, Zpz_sc02633.1.g00040.1.sm.mkhc, Zpz_sc02633.1.g00050.1.sm.mk, Zpz_sc02633.1.g00060.1.am.mk, Zpz_sc02633.1.g00070.1.am.mk, Zpz_sc02633.1.g00110.1.sm.mkhc,
Zpz_sc02634.1.g00010.1.sm.mk, Zpz_sc02634.1.g00040.1.am.mk, Zpz_sc02635.1.g00070.1.sm.mkhc, Zpz_sc02636.1.g00080.1.sm.mkhc, Zpz_sc02636.1.g00090.1.sm.mk, Zpz_sc02637.1.g00010.1.am.mk, Zpz_sc02637.1.g00050.1.am.mk, Zpz_sc02641.1.g00020.1.am.mk, Zpz_sc02641.1.g00040.1.sm.mkhc, Zpz_sc02642.1.g00030.1.sm.mk, Zpz_sc02646.1.g00020.1.am.mk, Zpz_sc02646.1.g00030.1.am.mk, Zpz_sc02647.1.g00010.1.sm.mk, Zpz_sc02647.1.g00020.1.am.mk, Zpz_sc02647.1.g00110.1.sm.mkhc, Zpz_sc02647.1.g00120.1.sm.mk, Zpz_sc02647.1.g00130.1.sm.mkhc, Zpz_sc02648.1.g00110.1.am.mk, Zpz_sc02649.1.g00060.1.am.mkhc, Zpz_sc02649.1.g00070.1.sm.mk, Zpz_sc02651.1.g00040.1.sm.mkhc, Zpz_sc02655.1.g00030.1.am.mkhc, Zpz_sc02655.1.g00070.1.sm.mkhc, Zpz_sc02656.1.g00040.1.sm.mk, Zpz_sc02657.1.g00050.1.sm.mkhc,
Zpz_sc02657.1.g00090.1.am.mk, Zpz_sc02661.1.g00020.1.am.mk, Zpz_sc02662.1.g00060.1.am.mk, Zpz_sc02664.1.g00020.1.sm.mk, Zpz_sc02665.1.g00050.1.am.mk, Zpz_sc02666.1.g00040.1.am.mk, Zpz_sc02666.1.g00050.1.am.mk, Zpz_sc02667.1.g00010.1.am.mk, Zpz_sc02668.1.g00050.1.am.mk, Zpz_sc02669.1.g00010.1.am.mk, Zpz_sc02670.1.g00040.1.sm.mkhc, Zpz_sc02671.1.g00040.1.am.mk, Zpz_sc02676.1.g00010.1.am.mk, Zpz_sc02676.1.g00030.1.am.mk, Zpz_sc02676.1.g00050.1.sm.mkhc, Zpz_sc02676.1.g00060.1.am.mkhc, Zpz_sc02676.1.g00070.1.sm.mk, Zpz_sc02676.1.g00130.1.sm.mkhc, Zpz_sc02677.1.g00030.1.am.mkhc, Zpz_sc02677.1.g00050.1.am.mk, Zpz_sc02677.1.g00060.1.sm.mkhc, Zpz_sc02678.1.g00010.1.sm.mkhc, Zpz_sc02678.1.g00060.1.am.mk, Zpz_sc02679.1.g00040.1.am.mk, Zpz_sc02679.1.g00050.1.am.mk,
Zpz_sc02679.1.g00060.1.am.mk, Zpz_sc02679.1.g00090.1.am.mk, Zpz_sc02679.1.g00100.1.sm.mk, Zpz_sc02680.1.g00020.1.am.mk, Zpz_sc02680.1.g00110.1.am.mk, Zpz_sc02686.1.g00020.1.am.mkhc, Zpz_sc02688.1.g00050.1.sm.mk, Zpz_sc02688.1.g00060.1.am.mk, Zpz_sc02688.1.g00070.1.sm.mkhc, Zpz_sc02690.1.g00060.1.sm.mk, Zpz_sc02690.1.g00070.1.am.mkhc, Zpz_sc02690.1.g00100.1.sm.mkhc, Zpz_sc02692.1.g00050.1.sm.mkhc, Zpz_sc02692.1.g00100.1.am.mkhc, Zpz_sc02693.1.g00100.1.sm.mk, Zpz_sc02694.1.g00100.1.am.mk, Zpz_sc02695.1.g00040.1.am.mk, Zpz_sc02697.1.g00030.1.sm.mk, Zpz_sc02702.1.g00020.1.sm.mk, Zpz_sc02702.1.g00040.1.sm.mkhc, Zpz_sc02702.1.g00060.1.sm.mk, Zpz_sc02704.1.g00020.1.am.mkhc, Zpz_sc02704.1.g00060.1.sm.mk, Zpz_sc02705.1.g00060.1.am.mk, Zpz_sc02705.1.g00080.1.sm.mkhc,
Zpz_sc02705.1.g00110.1.sm.mk, Zpz_sc02706.1.g00030.1.am.mk, Zpz_sc02706.1.g00040.1.sm.mkhc, Zpz_sc02708.1.g00050.1.sm.mkhc, Zpz_sc02709.1.g00020.1.am.mk, Zpz_sc02709.1.g00030.1.sm.mkhc, Zpz_sc02711.1.g00030.1.am.mk, Zpz_sc02711.1.g00040.1.sm.mkhc, Zpz_sc02712.1.g00040.1.am.mk, Zpz_sc02712.1.g00060.1.am.mk, Zpz_sc02712.1.g00090.1.sm.mk, Zpz_sc02712.1.g00100.1.am.mk, Zpz_sc02713.1.g00010.1.am.mk, Zpz_sc02714.1.g00010.1.am.mk, Zpz_sc02716.1.g00030.1.sm.mk, Zpz_sc02716.1.g00090.1.sm.mk, Zpz_sc02716.1.g00100.1.am.mk, Zpz_sc02717.1.g00010.1.am.mk, Zpz_sc02717.1.g00020.1.sm.mkhc, Zpz_sc02717.1.g00030.1.sm.mkhc, Zpz_sc02717.1.g00040.1.am.mk, Zpz_sc02717.1.g00050.1.sm.mkhc, Zpz_sc02717.1.g00070.1.sm.mk, Zpz_sc02717.1.g00120.1.sm.mkhc, Zpz_sc02718.1.g00030.1.sm.mk,
Zpz_sc02719.1.g00050.1.am.mk, Zpz_sc02720.1.g00010.1.am.mk, Zpz_sc02720.1.g00050.1.sm.mk, Zpz_sc02720.1.g00080.1.am.mk, Zpz_sc02720.1.g00090.1.am.mk, Zpz_sc02720.1.g00100.1.sm.mk, Zpz_sc02722.1.g00030.1.am.mkhc, Zpz_sc02722.1.g00050.1.sm.mk, Zpz_sc02722.1.g00090.1.am.mk, Zpz_sc02722.1.g00120.1.sm.mk, Zpz_sc02723.1.g00050.1.sm.mkhc, Zpz_sc02724.1.g00060.1.sm.mkhc, Zpz_sc02724.1.g00090.1.sm.mk, Zpz_sc02725.1.g00080.1.sm.mk, Zpz_sc02728.1.g00030.1.am.mkhc, Zpz_sc02729.1.g00010.1.sm.mk, Zpz_sc02730.1.g00090.1.am.mk, Zpz_sc02731.1.g00040.1.am.mk, Zpz_sc02731.1.g00050.1.sm.mkhc, Zpz_sc02732.1.g00040.1.sm.mkhc, Zpz_sc02732.1.g00050.1.sm.mk, Zpz_sc02733.1.g00030.1.am.mk, Zpz_sc02734.1.g00070.1.am.mk, Zpz_sc02734.1.g00080.1.am.mk, Zpz_sc02735.1.g00030.1.sm.mk,
Zpz_sc02735.1.g00050.1.am.mkhc, Zpz_sc02736.1.g00010.1.am.mk, Zpz_sc02738.1.g00040.1.am.mk, Zpz_sc02741.1.g00020.1.sm.mk, Zpz_sc02741.1.g00030.1.am.mk, Zpz_sc02741.1.g00040.1.sm.mkhc, Zpz_sc02741.1.g00050.1.am.mk, Zpz_sc02741.1.g00060.1.sm.mkhc, Zpz_sc02743.1.g00060.1.sm.mk, Zpz_sc02743.1.g00070.1.sm.mk, Zpz_sc02744.1.g00040.1.sm.mk, Zpz_sc02744.1.g00060.1.am.mk, Zpz_sc02746.1.g00030.1.sm.mk, Zpz_sc02747.1.g00060.1.am.mk, Zpz_sc02750.1.g00010.1.sm.mkhc, Zpz_sc02751.1.g00030.1.sm.mk, Zpz_sc02752.1.g00060.1.sm.mkhc, Zpz_sc02752.1.g00090.1.sm.mkhc, Zpz_sc02752.1.g00100.1.am.mk, Zpz_sc02754.1.g00040.1.am.mk, Zpz_sc02758.1.g00040.1.sm.mkhc, Zpz_sc02759.1.g00050.1.sm.mkhc, Zpz_sc02761.1.g00010.1.am.mk, Zpz_sc02761.1.g00020.1.am.mkhc, Zpz_sc02761.1.g00030.1.sm.mkhc,
Zpz_sc02763.1.g00030.1.sm.mkhc, Zpz_sc02763.1.g00090.1.sm.mk, Zpz_sc02764.1.g00030.1.am.mk, Zpz_sc02764.1.g00050.1.sm.mkhc, Zpz_sc02764.1.g00070.1.sm.mk, Zpz_sc02765.1.g00030.1.sm.mkhc, Zpz_sc02765.1.g00050.1.am.mk, Zpz_sc02765.1.g00060.1.sm.mkhc, Zpz_sc02765.1.g00070.1.sm.mkhc, Zpz_sc02768.1.g00010.1.sm.mkhc, Zpz_sc02768.1.g00040.1.am.mkhc, Zpz_sc02769.1.g00020.1.sm.mk, Zpz_sc02769.1.g00030.1.sm.mkhc, Zpz_sc02770.1.g00020.1.am.mk, Zpz_sc02770.1.g00030.1.am.mk, Zpz_sc02770.1.g00070.1.sm.mkhc, Zpz_sc02770.1.g00090.1.am.mk, Zpz_sc02770.1.g00100.1.am.mk, Zpz_sc02770.1.g00110.1.am.mk, Zpz_sc02771.1.g00040.1.sm.mkhc, Zpz_sc02772.1.g00010.1.sm.mkhc, Zpz_sc02772.1.g00030.1.sm.mkhc, Zpz_sc02772.1.g00050.1.am.mkhc, Zpz_sc02774.1.g00010.1.am.mk, Zpz_sc02775.1.g00020.1.sm.mk,
Zpz_sc02775.1.g00030.1.sm.mkhc, Zpz_sc02775.1.g00100.1.am.mkhc, Zpz_sc02776.1.g00020.1.am.mk, Zpz_sc02776.1.g00030.1.am.mk, Zpz_sc02777.1.g00030.1.am.mk, Zpz_sc02777.1.g00040.1.sm.mkhc, Zpz_sc02777.1.g00070.1.sm.mkhc, Zpz_sc02778.1.g00050.1.sm.mkhc, Zpz_sc02778.1.g00060.1.am.mk, Zpz_sc02778.1.g00070.1.am.mkhc, Zpz_sc02779.1.g00040.1.am.mk, Zpz_sc02779.1.g00060.1.sm.mkhc, Zpz_sc02780.1.g00010.1.sm.mk, Zpz_sc02780.1.g00030.1.am.mk, Zpz_sc02780.1.g00050.1.sm.mk, Zpz_sc02780.1.g00060.1.sm.mk, Zpz_sc02782.1.g00010.1.am.mk, Zpz_sc02783.1.g00020.1.am.mk, Zpz_sc02784.1.g00030.1.sm.mkhc, Zpz_sc02785.1.g00030.1.am.mk, Zpz_sc02785.1.g00050.1.sm.mk, Zpz_sc02785.1.g00070.1.am.mk, Zpz_sc02786.1.g00040.1.sm.mk, Zpz_sc02787.1.g00010.1.sm.mkhc, Zpz_sc02788.1.g00020.1.sm.mk,
Zpz_sc02788.1.g00040.1.sm.mk, Zpz_sc02788.1.g00050.1.sm.mkhc, Zpz_sc02788.1.g00060.1.am.mk, Zpz_sc02791.1.g00010.1.am.mk, Zpz_sc02791.1.g00020.1.sm.mk, Zpz_sc02792.1.g00070.1.am.mk, Zpz_sc02792.1.g00080.1.am.mk, Zpz_sc02794.1.g00070.1.am.mk, Zpz_sc02795.1.g00030.1.sm.mk, Zpz_sc02795.1.g00040.1.sm.mkhc, Zpz_sc02796.1.g00120.1.sm.mk, Zpz_sc02797.1.g00010.1.am.mk, Zpz_sc02799.1.g00010.1.sm.mkhc, Zpz_sc02800.1.g00060.1.sm.mkhc, Zpz_sc02800.1.g00070.1.sm.mk, Zpz_sc02800.1.g00080.1.sm.mk, Zpz_sc02801.1.g00040.1.sm.mkhc, Zpz_sc02802.1.g00010.1.sm.mk, Zpz_sc02804.1.g00050.1.sm.mk, Zpz_sc02804.1.g00160.1.sm.mkhc, Zpz_sc02806.1.g00010.1.am.mk, Zpz_sc02806.1.g00050.1.sm.mkhc, Zpz_sc02812.1.g00010.1.sm.mkhc, Zpz_sc02812.1.g00020.1.sm.mk, Zpz_sc02812.1.g00070.1.sm.mkhc,
Zpz_sc02812.1.g00080.1.sm.mk, Zpz_sc02812.1.g00090.1.am.mk, Zpz_sc02812.1.g00100.1.am.mk, Zpz_sc02813.1.g00030.1.sm.mk, Zpz_sc02813.1.g00080.1.sm.mkhc, Zpz_sc02813.1.g00090.1.sm.mkhc, Zpz_sc02814.1.g00040.1.am.mk, Zpz_sc02814.1.g00070.1.sm.mk, Zpz_sc02816.1.g00030.1.sm.mkhc, Zpz_sc02816.1.g00040.1.sm.mkhc, Zpz_sc02816.1.g00060.1.am.mk, Zpz_sc02817.1.g00010.1.sm.mkhc, Zpz_sc02818.1.g00060.1.am.mk, Zpz_sc02819.1.g00010.1.sm.mk, Zpz_sc02819.1.g00040.1.sm.mk, Zpz_sc02822.1.g00040.1.sm.mkhc, Zpz_sc02824.1.g00040.1.sm.mkhc, Zpz_sc02824.1.g00070.1.sm.mkhc, Zpz_sc02824.1.g00090.1.sm.mk, Zpz_sc02825.1.g00010.1.sm.mk, Zpz_sc02825.1.g00030.1.sm.mkhc, Zpz_sc02826.1.g00020.1.sm.mkhc, Zpz_sc02826.1.g00060.1.sm.mk, Zpz_sc02826.1.g00070.1.sm.mk, Zpz_sc02828.1.g00040.1.sm.mkhc,
Zpz_sc02830.1.g00040.1.am.mkhc, Zpz_sc02833.1.g00060.1.am.mk, Zpz_sc02834.1.g00020.1.sm.mkhc, Zpz_sc02834.1.g00060.1.sm.mk, Zpz_sc02835.1.g00020.1.sm.mkhc, Zpz_sc02835.1.g00050.1.sm.mkhc, Zpz_sc02837.1.g00040.1.sm.mkhc, Zpz_sc02837.1.g00070.1.sm.mkhc, Zpz_sc02837.1.g00090.1.sm.mk, Zpz_sc02839.1.g00080.1.sm.mkhc, Zpz_sc02839.1.g00100.1.es.mkhc, Zpz_sc02840.1.g00020.1.am.mkhc, Zpz_sc02840.1.g00030.1.am.mk, Zpz_sc02842.1.g00010.1.sm.mkhc, Zpz_sc02842.1.g00020.1.am.mkhc, Zpz_sc02842.1.g00070.1.am.mk, Zpz_sc02842.1.g00080.1.es.mkhc, Zpz_sc02842.1.g00120.1.sm.mk, Zpz_sc02844.1.g00070.1.am.mk, Zpz_sc02845.1.g00040.1.am.mk, Zpz_sc02848.1.g00020.1.sm.mkhc, Zpz_sc02848.1.g00030.1.sm.mkhc, Zpz_sc02849.1.g00010.1.sm.mk, Zpz_sc02851.1.g00010.1.sm.mkhc, Zpz_sc02851.1.g00020.1.sm.mkhc,
Zpz_sc02851.1.g00070.1.am.mk, Zpz_sc02851.1.g00130.1.am.mk, Zpz_sc02852.1.g00010.1.sm.mkhc, Zpz_sc02854.1.g00020.1.sm.mk, Zpz_sc02854.1.g00030.1.sm.mkhc, Zpz_sc02856.1.g00010.1.am.mk, Zpz_sc02856.1.g00020.1.sm.mk, Zpz_sc02857.1.g00030.1.sm.mkhc, Zpz_sc02858.1.g00010.1.sm.mk, Zpz_sc02860.1.g00070.1.am.mk, Zpz_sc02861.1.g00040.1.am.mkhc, Zpz_sc02862.1.g00020.1.sm.mk, Zpz_sc02862.1.g00040.1.am.mk, Zpz_sc02863.1.g00030.1.sm.mkhc, Zpz_sc02863.1.g00060.1.am.mk, Zpz_sc02863.1.g00090.1.am.mk, Zpz_sc02864.1.g00040.1.sm.mk, Zpz_sc02864.1.g00050.1.sm.mkhc, Zpz_sc02865.1.g00070.1.am.mk, Zpz_sc02866.1.g00010.1.am.mk, Zpz_sc02866.1.g00050.1.sm.mkhc, Zpz_sc02866.1.g00080.1.am.mk, Zpz_sc02867.1.g00030.1.am.mk, Zpz_sc02868.1.g00030.1.sm.mk, Zpz_sc02870.1.g00010.1.am.mk,
Zpz_sc02871.1.g00020.1.sm.mk, Zpz_sc02872.1.g00020.1.am.mkhc, Zpz_sc02872.1.g00030.1.sm.mk, Zpz_sc02873.1.g00010.1.am.mk, Zpz_sc02873.1.g00050.1.sm.mkhc, Zpz_sc02874.1.g00040.1.sm.mk, Zpz_sc02874.1.g00060.1.sm.mkhc, Zpz_sc02876.1.g00040.1.sm.mkhc, Zpz_sc02879.1.g00010.1.am.mk, Zpz_sc02880.1.g00020.1.am.mk, Zpz_sc02882.1.g00020.1.am.mk, Zpz_sc02882.1.g00030.1.sm.mk, Zpz_sc02882.1.g00060.1.am.mk, Zpz_sc02882.1.g00080.1.am.mk, Zpz_sc02883.1.g00040.1.sm.mkhc, Zpz_sc02883.1.g00070.1.am.mk, Zpz_sc02887.1.g00050.1.am.mk, Zpz_sc02889.1.g00020.1.sm.mkhc, Zpz_sc02889.1.g00050.1.am.mk, Zpz_sc02890.1.g00050.1.sm.mk, Zpz_sc02890.1.g00070.1.am.mk, Zpz_sc02891.1.g00040.1.am.mk, Zpz_sc02891.1.g00050.1.sm.mk, Zpz_sc02891.1.g00100.1.am.mkhc, Zpz_sc02891.1.g00110.1.sm.mkhc,
Zpz_sc02892.1.g00060.1.sm.mk, Zpz_sc02893.1.g00020.1.sm.mkhc, Zpz_sc02894.1.g00040.1.sm.mkhc, Zpz_sc02894.1.g00050.1.am.mkhc, Zpz_sc02894.1.g00060.1.am.mkhc, Zpz_sc02894.1.g00090.1.am.mk, Zpz_sc02895.1.g00020.1.sm.mkhc, Zpz_sc02895.1.g00070.1.sm.mk, Zpz_sc02895.1.g00080.1.am.mk, Zpz_sc02896.1.g00010.1.am.mk, Zpz_sc02896.1.g00020.1.sm.mkhc, Zpz_sc02896.1.g00050.1.sm.mk, Zpz_sc02896.1.g00060.1.sm.mkhc, Zpz_sc02897.1.g00040.1.sm.mkhc, Zpz_sc02898.1.g00040.1.am.mk, Zpz_sc02898.1.g00050.1.am.mk, Zpz_sc02899.1.g00050.1.sm.mk, Zpz_sc02900.1.g00090.1.am.mk, Zpz_sc02902.1.g00020.1.am.mk, Zpz_sc02902.1.g00100.1.sm.mk, Zpz_sc02904.1.g00030.1.sm.mk, Zpz_sc02904.1.g00040.1.am.mk, Zpz_sc02904.1.g00050.1.am.mk, Zpz_sc02904.1.g00060.1.es.mkhc, Zpz_sc02904.1.g00100.1.am.mk,
Zpz_sc02905.1.g00040.1.sm.mk, Zpz_sc02905.1.g00050.1.sm.mk, Zpz_sc02906.1.g00030.1.am.mk, Zpz_sc02907.1.g00010.1.am.mk, Zpz_sc02908.1.g00020.1.sm.mkhc, Zpz_sc02908.1.g00060.1.am.mk, Zpz_sc02911.1.g00050.1.am.mkhc, Zpz_sc02912.1.g00040.1.am.mk, Zpz_sc02912.1.g00050.1.am.mk, Zpz_sc02912.1.g00060.1.sm.mk, Zpz_sc02912.1.g00070.1.sm.mk, Zpz_sc02913.1.g00040.1.sm.mk, Zpz_sc02913.1.g00050.1.sm.mkhc, Zpz_sc02913.1.g00060.1.am.mk, Zpz_sc02914.1.g00050.1.am.mkhc, Zpz_sc02916.1.g00010.1.sm.mk, Zpz_sc02916.1.g00020.1.am.mk, Zpz_sc02917.1.g00040.1.am.mkhc, Zpz_sc02918.1.g00060.1.am.mk, Zpz_sc02919.1.g00050.1.am.mk, Zpz_sc02919.1.g00100.1.am.mk, Zpz_sc02920.1.g00060.1.sm.mkhc, Zpz_sc02920.1.g00080.1.sm.mk, Zpz_sc02920.1.g00100.1.sm.mk, Zpz_sc02921.1.g00010.1.am.mk,
Zpz_sc02922.1.g00010.1.am.mk, Zpz_sc02922.1.g00040.1.sm.mk, Zpz_sc02922.1.g00050.1.am.mk, Zpz_sc02925.1.g00010.1.am.mkhc, Zpz_sc02926.1.g00070.1.sm.mkhc, Zpz_sc02927.1.g00040.1.sm.mkhc, Zpz_sc02927.1.g00110.1.am.mk, Zpz_sc02929.1.g00010.1.sm.mkhc, Zpz_sc02930.1.g00070.1.am.mk, Zpz_sc02931.1.g00020.1.sm.mkhc, Zpz_sc02931.1.g00030.1.sm.mk, Zpz_sc02932.1.g00050.1.sm.mkhc, Zpz_sc02932.1.g00080.1.sm.mk, Zpz_sc02932.1.g00140.1.sm.mkhc, Zpz_sc02932.1.g00150.1.am.mk, Zpz_sc02934.1.g00070.1.sm.mk, Zpz_sc02936.1.g00060.1.am.mk, Zpz_sc02937.1.g00050.1.sm.mk, Zpz_sc02937.1.g00060.1.sm.mkhc, Zpz_sc02937.1.g00080.1.sm.mk, Zpz_sc02941.1.g00030.1.am.mk, Zpz_sc02941.1.g00050.1.sm.mk, Zpz_sc02943.1.g00020.1.am.mk, Zpz_sc02943.1.g00040.1.sm.mk, Zpz_sc02943.1.g00060.1.sm.mkhc,
Zpz_sc02943.1.g00130.1.am.mk, Zpz_sc02946.1.g00020.1.am.mk, Zpz_sc02946.1.g00040.1.sm.mkhc, Zpz_sc02947.1.g00020.1.am.mk, Zpz_sc02947.1.g00030.1.sm.mk, Zpz_sc02947.1.g00110.1.sm.mk, Zpz_sc02949.1.g00020.1.am.mk, Zpz_sc02950.1.g00010.1.am.mk, Zpz_sc02950.1.g00020.1.am.mk, Zpz_sc02950.1.g00040.1.am.mk, Zpz_sc02953.1.g00010.1.am.mk, Zpz_sc02953.1.g00020.1.es.mkhc, Zpz_sc02953.1.g00040.1.sm.mkhc, Zpz_sc02953.1.g00050.1.am.mk, Zpz_sc02953.1.g00060.1.am.mk, Zpz_sc02953.1.g00070.1.am.mk, Zpz_sc02954.1.g00020.1.am.mk, Zpz_sc02954.1.g00030.1.am.mk, Zpz_sc02954.1.g00080.1.am.mk, Zpz_sc02955.1.g00070.1.sm.mkhc, Zpz_sc02955.1.g00100.1.am.mk, Zpz_sc02957.1.g00020.1.sm.mkhc, Zpz_sc02958.1.g00010.1.sm.mkhc, Zpz_sc02958.1.g00020.1.sm.mk, Zpz_sc02958.1.g00030.1.sm.mkhc,
Zpz_sc02958.1.g00070.1.sm.mk, Zpz_sc02958.1.g00080.1.sm.mk, Zpz_sc02959.1.g00020.1.sm.mk, Zpz_sc02961.1.g00010.1.am.mk, Zpz_sc02961.1.g00030.1.sm.mkhc, Zpz_sc02963.1.g00030.1.sm.mk, Zpz_sc02963.1.g00040.1.sm.mkhc, Zpz_sc02964.1.g00020.1.am.mk, Zpz_sc02964.1.g00030.1.sm.mkhc, Zpz_sc02964.1.g00070.1.sm.mk, Zpz_sc02964.1.g00110.1.sm.mk, Zpz_sc02966.1.g00030.1.es.mkhc, Zpz_sc02967.1.g00020.1.sm.mkhc, Zpz_sc02967.1.g00060.1.am.mk, Zpz_sc02967.1.g00070.1.am.mk, Zpz_sc02968.1.g00010.1.sm.mkhc, Zpz_sc02968.1.g00070.1.sm.mkhc, Zpz_sc02968.1.g00080.1.am.mk, Zpz_sc02969.1.g00040.1.am.mk, Zpz_sc02970.1.g00020.1.sm.mkhc, Zpz_sc02972.1.g00030.1.am.mk, Zpz_sc02973.1.g00060.1.am.mk, Zpz_sc02976.1.g00010.1.sm.mk, Zpz_sc02977.1.g00010.1.sm.mkhc, Zpz_sc02977.1.g00040.1.sm.mkhc,
Zpz_sc02978.1.g00060.1.sm.mk, Zpz_sc02978.1.g00070.1.am.mk, Zpz_sc02978.1.g00080.1.am.mkhc, Zpz_sc02978.1.g00090.1.am.mk, Zpz_sc02979.1.g00090.1.sm.mkhc, Zpz_sc02980.1.g00010.1.sm.mkhc, Zpz_sc02980.1.g00040.1.am.mk, Zpz_sc02982.1.g00020.1.sm.mkhc, Zpz_sc02982.1.g00050.1.sm.mk, Zpz_sc02985.1.g00020.1.am.mk, Zpz_sc02985.1.g00030.1.es.mkhc, Zpz_sc02986.1.g00010.1.sm.mk, Zpz_sc02986.1.g00020.1.sm.mkhc, Zpz_sc02987.1.g00080.1.am.mk, Zpz_sc02988.1.g00020.1.am.mk, Zpz_sc02988.1.g00030.1.am.mk, Zpz_sc02991.1.g00010.1.sm.mk, Zpz_sc02992.1.g00050.1.es.mkhc, Zpz_sc02994.1.g00050.1.sm.mk, Zpz_sc02996.1.g00070.1.am.mkhc, Zpz_sc02997.1.g00040.1.sm.mkhc, Zpz_sc02997.1.g00050.1.sm.mkhc, Zpz_sc02998.1.g00030.1.am.mk, Zpz_sc02998.1.g00040.1.am.mk, Zpz_sc02998.1.g00050.1.am.mk,
Zpz_sc02998.1.g00060.1.am.mk, Zpz_sc03000.1.g00010.1.am.mk, Zpz_sc03001.1.g00040.1.sm.mk, Zpz_sc03001.1.g00050.1.am.mk, Zpz_sc03004.1.g00010.1.am.mk, Zpz_sc03007.1.g00070.1.sm.mkhc, Zpz_sc03007.1.g00120.1.am.mk, Zpz_sc03009.1.g00060.1.sm.mkhc, Zpz_sc03010.1.g00040.1.sm.mkhc, Zpz_sc03010.1.g00050.1.am.mkhc, Zpz_sc03012.1.g00040.1.sm.mk, Zpz_sc03013.1.g00010.1.sm.mk, Zpz_sc03013.1.g00020.1.sm.mkhc, Zpz_sc03013.1.g00050.1.am.mk, Zpz_sc03013.1.g00100.1.am.mk, Zpz_sc03014.1.g00010.1.am.mk, Zpz_sc03014.1.g00020.1.sm.mkhc, Zpz_sc03015.1.g00010.1.am.mk, Zpz_sc03016.1.g00040.1.am.mk, Zpz_sc03018.1.g00050.1.sm.mk, Zpz_sc03018.1.g00140.1.sm.mk, Zpz_sc03019.1.g00030.1.sm.mk, Zpz_sc03021.1.g00050.1.sm.mk, Zpz_sc03021.1.g00070.1.am.mk, Zpz_sc03021.1.g00080.1.am.mk,
Zpz_sc03023.1.g00030.1.am.mk, Zpz_sc03024.1.g00020.1.sm.mkhc, Zpz_sc03024.1.g00030.1.sm.mk, Zpz_sc03024.1.g00060.1.am.mk, Zpz_sc03024.1.g00100.1.sm.mk, Zpz_sc03028.1.g00010.1.sm.mkhc, Zpz_sc03028.1.g00020.1.sm.mkhc, Zpz_sc03028.1.g00080.1.am.mkhc, Zpz_sc03030.1.g00050.1.sm.mkhc, Zpz_sc03031.1.g00020.1.sm.mkhc, Zpz_sc03032.1.g00070.1.sm.mk, Zpz_sc03033.1.g00030.1.sm.mkhc, Zpz_sc03037.1.g00010.1.sm.mkhc, Zpz_sc03038.1.g00050.1.sm.mk, Zpz_sc03043.1.g00040.1.am.mk, Zpz_sc03047.1.g00040.1.sm.mk, Zpz_sc03047.1.g00080.1.sm.mk, Zpz_sc03047.1.g00100.1.sm.mk, Zpz_sc03048.1.g00010.1.sm.mk, Zpz_sc03048.1.g00030.1.am.mk, Zpz_sc03048.1.g00040.1.am.mk, Zpz_sc03049.1.g00020.1.sm.mkhc, Zpz_sc03049.1.g00030.1.sm.mk, Zpz_sc03052.1.g00030.1.sm.mkhc, Zpz_sc03052.1.g00050.1.sm.mkhc,
Zpz_sc03054.1.g00030.1.sm.mk, Zpz_sc03054.1.g00040.1.sm.mkhc, Zpz_sc03054.1.g00050.1.am.mk, Zpz_sc03054.1.g00060.1.am.mk, Zpz_sc03054.1.g00070.1.am.mk, Zpz_sc03055.1.g00120.1.am.mk, Zpz_sc03056.1.g00070.1.am.mk, Zpz_sc03056.1.g00080.1.sm.mk, Zpz_sc03057.1.g00020.1.sm.mkhc, Zpz_sc03059.1.g00050.1.sm.mkhc, Zpz_sc03059.1.g00060.1.am.mk, Zpz_sc03060.1.g00030.1.am.mk, Zpz_sc03060.1.g00040.1.am.mk, Zpz_sc03060.1.g00070.1.sm.mkhc, Zpz_sc03060.1.g00080.1.am.mk, Zpz_sc03060.1.g00090.1.am.mk, Zpz_sc03061.1.g00010.1.sm.mkhc, Zpz_sc03061.1.g00060.1.sm.mkhc, Zpz_sc03062.1.g00020.1.sm.mkhc, Zpz_sc03062.1.g00030.1.sm.mk, Zpz_sc03062.1.g00040.1.sm.mkhc, Zpz_sc03063.1.g00040.1.am.mk, Zpz_sc03065.1.g00030.1.sm.mkhc, Zpz_sc03066.1.g00010.1.am.mk, Zpz_sc03066.1.g00050.1.sm.mkhc,
Zpz_sc03066.1.g00080.1.sm.mk, Zpz_sc03067.1.g00030.1.am.mk, Zpz_sc03067.1.g00050.1.sm.mkhc, Zpz_sc03067.1.g00080.1.sm.mk, Zpz_sc03070.1.g00020.1.sm.mkhc, Zpz_sc03070.1.g00030.1.am.mk, Zpz_sc03070.1.g00070.1.sm.mkhc, Zpz_sc03071.1.g00060.1.am.mk, Zpz_sc03071.1.g00080.1.sm.mk, Zpz_sc03072.1.g00070.1.sm.mkhc, Zpz_sc03072.1.g00080.1.am.mk, Zpz_sc03073.1.g00080.1.am.mk, Zpz_sc03074.1.g00050.1.sm.mk, Zpz_sc03074.1.g00090.1.sm.mkhc, Zpz_sc03075.1.g00040.1.sm.mk, Zpz_sc03075.1.g00080.1.sm.mk, Zpz_sc03075.1.g00090.1.sm.mk, Zpz_sc03075.1.g00100.1.sm.mk, Zpz_sc03076.1.g00010.1.am.mk, Zpz_sc03080.1.g00030.1.es.mkhc, Zpz_sc03080.1.g00050.1.sm.mk, Zpz_sc03080.1.g00100.1.am.mk, Zpz_sc03080.1.g00120.1.sm.mkhc, Zpz_sc03082.1.g00010.1.am.mk, Zpz_sc03083.1.g00050.1.sm.mk,
Zpz_sc03084.1.g00010.1.sm.mk, Zpz_sc03084.1.g00020.1.sm.mkhc, Zpz_sc03085.1.g00050.1.sm.mk, Zpz_sc03085.1.g00070.1.am.mkhc, Zpz_sc03085.1.g00100.1.am.mk, Zpz_sc03087.1.g00020.1.am.mkhc, Zpz_sc03089.1.g00010.1.sm.mkhc, Zpz_sc03089.1.g00030.1.am.mk, Zpz_sc03089.1.g00040.1.am.mk, Zpz_sc03089.1.g00050.1.sm.mkhc, Zpz_sc03089.1.g00060.1.sm.mkhc, Zpz_sc03090.1.g00030.1.sm.mk, Zpz_sc03090.1.g00040.1.sm.mk, Zpz_sc03092.1.g00010.1.am.mk, Zpz_sc03094.1.g00020.1.am.mk, Zpz_sc03097.1.g00030.1.am.mk, Zpz_sc03098.1.g00010.1.am.mk, Zpz_sc03098.1.g00050.1.am.mkhc, Zpz_sc03099.1.g00030.1.am.mk, Zpz_sc03102.1.g00030.1.am.mkhc, Zpz_sc03102.1.g00040.1.sm.mkhc, Zpz_sc03103.1.g00080.1.sm.mkhc, Zpz_sc03104.1.g00010.1.sm.mkhc, Zpz_sc03106.1.g00010.1.am.mk, Zpz_sc03106.1.g00020.1.sm.mkhc,
Zpz_sc03108.1.g00030.1.am.mkhc, Zpz_sc03109.1.g00010.1.sm.mk, Zpz_sc03109.1.g00040.1.am.mk, Zpz_sc03110.1.g00040.1.sm.mkhc, Zpz_sc03111.1.g00130.1.sm.mk, Zpz_sc03112.1.g00010.1.am.mk, Zpz_sc03113.1.g00010.1.sm.mkhc, Zpz_sc03114.1.g00010.1.am.mk, Zpz_sc03114.1.g00020.1.am.mk, Zpz_sc03114.1.g00030.1.am.mkhc, Zpz_sc03114.1.g00040.1.am.mk, Zpz_sc03115.1.g00010.1.sm.mkhc, Zpz_sc03116.1.g00050.1.am.mk, Zpz_sc03116.1.g00060.1.am.mk, Zpz_sc03117.1.g00010.1.sm.mk, Zpz_sc03117.1.g00060.1.sm.mk, Zpz_sc03118.1.g00010.1.am.mk, Zpz_sc03118.1.g00020.1.sm.mkhc, Zpz_sc03118.1.g00040.1.sm.mkhc, Zpz_sc03118.1.g00050.1.sm.mk, Zpz_sc03118.1.g00060.1.sm.mk, Zpz_sc03118.1.g00070.1.sm.mk, Zpz_sc03118.1.g00080.1.es.mkhc, Zpz_sc03118.1.g00090.1.sm.mk, Zpz_sc03118.1.g00100.1.sm.mkhc,
Zpz_sc03119.1.g00060.1.sm.mkhc, Zpz_sc03120.1.g00010.1.sm.mk, Zpz_sc03120.1.g00020.1.am.mk, Zpz_sc03123.1.g00010.1.am.mk, Zpz_sc03125.1.g00010.1.sm.mkhc, Zpz_sc03125.1.g00030.1.sm.mk, Zpz_sc03126.1.g00020.1.sm.mk, Zpz_sc03126.1.g00050.1.am.mk, Zpz_sc03130.1.g00010.1.am.mk, Zpz_sc03130.1.g00060.1.am.mk, Zpz_sc03130.1.g00090.1.am.mk, Zpz_sc03133.1.g00010.1.sm.mk, Zpz_sc03134.1.g00020.1.am.mk, Zpz_sc03134.1.g00050.1.sm.mkhc, Zpz_sc03134.1.g00070.1.sm.mkhc, Zpz_sc03135.1.g00100.1.am.mk, Zpz_sc03136.1.g00020.1.sm.mk, Zpz_sc03136.1.g00050.1.sm.mkhc, Zpz_sc03137.1.g00010.1.am.mk, Zpz_sc03140.1.g00020.1.sm.mkhc, Zpz_sc03142.1.g00040.1.am.mk, Zpz_sc03143.1.g00010.1.sm.mk, Zpz_sc03144.1.g00040.1.am.mk, Zpz_sc03147.1.g00060.1.sm.mkhc, Zpz_sc03148.1.g00010.1.sm.mk,
Zpz_sc03148.1.g00030.1.sm.mkhc, Zpz_sc03148.1.g00040.1.am.mk, Zpz_sc03148.1.g00060.1.am.mk, Zpz_sc03149.1.g00010.1.sm.mk, Zpz_sc03149.1.g00020.1.am.mk, Zpz_sc03150.1.g00040.1.sm.mkhc, Zpz_sc03150.1.g00080.1.am.mk, Zpz_sc03151.1.g00020.1.sm.mkhc, Zpz_sc03152.1.g00010.1.am.mk, Zpz_sc03152.1.g00040.1.sm.mkhc, Zpz_sc03152.1.g00050.1.sm.mk, Zpz_sc03157.1.g00010.1.am.mk, Zpz_sc03157.1.g00020.1.am.mk, Zpz_sc03159.1.g00010.1.sm.mk, Zpz_sc03160.1.g00010.1.am.mk, Zpz_sc03161.1.g00040.1.am.mkhc, Zpz_sc03161.1.g00070.1.sm.mk, Zpz_sc03162.1.g00030.1.sm.mkhc, Zpz_sc03162.1.g00050.1.am.mk, Zpz_sc03163.1.g00040.1.am.mk, Zpz_sc03164.1.g00020.1.am.mkhc, Zpz_sc03167.1.g00030.1.sm.mk, Zpz_sc03168.1.g00020.1.am.mk, Zpz_sc03170.1.g00020.1.am.mkhc, Zpz_sc03170.1.g00050.1.am.mk,
Zpz_sc03171.1.g00050.1.am.mk, Zpz_sc03172.1.g00020.1.sm.mkhc, Zpz_sc03173.1.g00010.1.sm.mk, Zpz_sc03174.1.g00050.1.sm.mk, Zpz_sc03174.1.g00080.1.sm.mk, Zpz_sc03178.1.g00070.1.am.mkhc, Zpz_sc03182.1.g00020.1.am.mkhc, Zpz_sc03184.1.g00010.1.sm.mk, Zpz_sc03185.1.g00030.1.sm.mkhc, Zpz_sc03186.1.g00010.1.am.mk, Zpz_sc03186.1.g00020.1.sm.mk, Zpz_sc03186.1.g00030.1.am.mk, Zpz_sc03187.1.g00010.1.sm.mkhc, Zpz_sc03187.1.g00020.1.sm.mkhc, Zpz_sc03187.1.g00040.1.sm.mk, Zpz_sc03187.1.g00060.1.es.mkhc, Zpz_sc03188.1.g00050.1.am.mk, Zpz_sc03191.1.g00010.1.sm.mkhc, Zpz_sc03191.1.g00050.1.sm.mkhc, Zpz_sc03192.1.g00010.1.am.mk, Zpz_sc03192.1.g00060.1.sm.mk, Zpz_sc03193.1.g00020.1.sm.mk, Zpz_sc03195.1.g00010.1.sm.mk, Zpz_sc03196.1.g00050.1.sm.mkhc, Zpz_sc03197.1.g00030.1.am.mk,
Zpz_sc03199.1.g00020.1.sm.mk, Zpz_sc03199.1.g00100.1.sm.mkhc, Zpz_sc03199.1.g00110.1.am.mk, Zpz_sc03200.1.g00010.1.sm.mk, Zpz_sc03200.1.g00030.1.sm.mkhc, Zpz_sc03201.1.g00010.1.sm.mk, Zpz_sc03201.1.g00020.1.am.mk, Zpz_sc03202.1.g00050.1.sm.mk, Zpz_sc03202.1.g00060.1.sm.mkhc, Zpz_sc03202.1.g00080.1.sm.mk, Zpz_sc03203.1.g00030.1.sm.mk, Zpz_sc03203.1.g00040.1.sm.mkhc, Zpz_sc03203.1.g00100.1.am.mk, Zpz_sc03204.1.g00060.1.am.mk, Zpz_sc03205.1.g00020.1.sm.mkhc, Zpz_sc03205.1.g00040.1.am.mk, Zpz_sc03206.1.g00030.1.am.mk, Zpz_sc03206.1.g00040.1.am.mk, Zpz_sc03206.1.g00070.1.sm.mk, Zpz_sc03210.1.g00010.1.am.mk, Zpz_sc03210.1.g00040.1.am.mk, Zpz_sc03211.1.g00030.1.am.mk, Zpz_sc03211.1.g00060.1.sm.mkhc, Zpz_sc03211.1.g00070.1.sm.mk, Zpz_sc03211.1.g00080.1.sm.mkhc,
Zpz_sc03212.1.g00060.1.sm.mk, Zpz_sc03214.1.g00030.1.am.mk, Zpz_sc03214.1.g00050.1.sm.mkhc, Zpz_sc03214.1.g00070.1.sm.mkhc, Zpz_sc03215.1.g00010.1.sm.mkhc, Zpz_sc03215.1.g00020.1.am.mk, Zpz_sc03215.1.g00030.1.sm.mkhc, Zpz_sc03216.1.g00010.1.am.mk, Zpz_sc03217.1.g00010.1.am.mk, Zpz_sc03217.1.g00020.1.am.mk, Zpz_sc03217.1.g00060.1.am.mk, Zpz_sc03220.1.g00030.1.sm.mk, Zpz_sc03221.1.g00010.1.sm.mk, Zpz_sc03221.1.g00020.1.sm.mkhc, Zpz_sc03221.1.g00060.1.am.mk, Zpz_sc03222.1.g00010.1.am.mk, Zpz_sc03223.1.g00020.1.am.mk, Zpz_sc03224.1.g00040.1.am.mk, Zpz_sc03228.1.g00050.1.sm.mk, Zpz_sc03228.1.g00060.1.sm.mkhc, Zpz_sc03229.1.g00050.1.am.mk, Zpz_sc03229.1.g00070.1.sm.mkhc, Zpz_sc03229.1.g00080.1.am.mkhc, Zpz_sc03229.1.g00090.1.sm.mk, Zpz_sc03231.1.g00020.1.sm.mk,
Zpz_sc03231.1.g00030.1.sm.mk, Zpz_sc03231.1.g00040.1.sm.mkhc, Zpz_sc03236.1.g00080.1.sm.mk, Zpz_sc03238.1.g00040.1.am.mk, Zpz_sc03239.1.g00010.1.sm.mkhc, Zpz_sc03240.1.g00040.1.sm.mkhc, Zpz_sc03241.1.g00040.1.sm.mk, Zpz_sc03241.1.g00050.1.am.mk, Zpz_sc03241.1.g00060.1.sm.mkhc, Zpz_sc03242.1.g00010.1.am.mk, Zpz_sc03242.1.g00030.1.am.mk, Zpz_sc03243.1.g00050.1.am.mk, Zpz_sc03244.1.g00070.1.am.mk, Zpz_sc03246.1.g00040.1.sm.mk, Zpz_sc03246.1.g00050.1.am.mk, Zpz_sc03246.1.g00060.1.am.mk, Zpz_sc03246.1.g00090.1.am.mk, Zpz_sc03249.1.g00050.1.sm.mk, Zpz_sc03249.1.g00060.1.am.mk, Zpz_sc03252.1.g00010.1.am.mk, Zpz_sc03253.1.g00010.1.sm.mkhc, Zpz_sc03253.1.g00040.1.sm.mk, Zpz_sc03253.1.g00050.1.sm.mkhc, Zpz_sc03257.1.g00010.1.am.mkhc, Zpz_sc03258.1.g00030.1.sm.mkhc,
Zpz_sc03258.1.g00040.1.sm.mk, Zpz_sc03258.1.g00050.1.sm.mkhc, Zpz_sc03258.1.g00080.1.sm.mk, Zpz_sc03259.1.g00030.1.sm.mkhc, Zpz_sc03259.1.g00050.1.sm.mk, Zpz_sc03259.1.g00070.1.sm.mkhc, Zpz_sc03260.1.g00020.1.am.mk, Zpz_sc03260.1.g00030.1.am.mkhc, Zpz_sc03260.1.g00050.1.sm.mkhc, Zpz_sc03261.1.g00020.1.am.mk, Zpz_sc03261.1.g00040.1.sm.mkhc, Zpz_sc03262.1.g00030.1.sm.mkhc, Zpz_sc03262.1.g00050.1.sm.mkhc, Zpz_sc03262.1.g00060.1.sm.mk, Zpz_sc03262.1.g00070.1.sm.mk, Zpz_sc03266.1.g00050.1.sm.mk, Zpz_sc03266.1.g00060.1.am.mk, Zpz_sc03269.1.g00040.1.am.mk, Zpz_sc03269.1.g00060.1.sm.mk, Zpz_sc03270.1.g00030.1.sm.mk, Zpz_sc03270.1.g00040.1.am.mk, Zpz_sc03271.1.g00070.1.am.mk, Zpz_sc03271.1.g00080.1.sm.mk, Zpz_sc03272.1.g00030.1.am.mk, Zpz_sc03273.1.g00040.1.am.mk,
Zpz_sc03273.1.g00050.1.sm.mkhc, Zpz_sc03275.1.g00020.1.sm.mk, Zpz_sc03275.1.g00050.1.sm.mkhc, Zpz_sc03277.1.g00080.1.am.mk, Zpz_sc03278.1.g00060.1.sm.mk, Zpz_sc03279.1.g00010.1.sm.mk, Zpz_sc03279.1.g00070.1.am.mk, Zpz_sc03281.1.g00020.1.am.mk, Zpz_sc03281.1.g00070.1.am.mk, Zpz_sc03282.1.g00030.1.sm.mk, Zpz_sc03284.1.g00010.1.sm.mk, Zpz_sc03287.1.g00020.1.am.mkhc, Zpz_sc03287.1.g00040.1.sm.mk, Zpz_sc03290.1.g00050.1.sm.mk, Zpz_sc03291.1.g00070.1.sm.mkhc, Zpz_sc03294.1.g00040.1.am.mk, Zpz_sc03295.1.g00010.1.sm.mk, Zpz_sc03297.1.g00010.1.sm.mk, Zpz_sc03297.1.g00030.1.sm.mk, Zpz_sc03298.1.g00020.1.am.mk, Zpz_sc03298.1.g00040.1.sm.mk, Zpz_sc03298.1.g00070.1.am.mk, Zpz_sc03304.1.g00040.1.am.mk, Zpz_sc03305.1.g00060.1.am.mk, Zpz_sc03306.1.g00010.1.sm.mkhc
